L-threonine biosynthesis in Aeromonas hydrophila

Class: Amino-acid biosynthesis. Proteins placed by automatic annotation (unreviewed entries).

Sub-pathway: L-threonine from L-aspartate
Step 2 of 5: aspartate-semialdehyde dehydrogenase (EC 1.2.1.11). Genes: asd-1 (A0A0F6KC92)
  L-aspartate 4-semialdehyde + phosphate + NADP(+) = 4-phospho-L-aspartate + NADPH + H(+) [RHEA:24284]
